Organism: Glarea lozoyensis ATCC 20868. Proteins placed by automatic annotation (unreviewed entries).

Sub-pathway: acetyl-CoA from acetate
Step 1 of 2: acetate kinase (EC 2.7.2.1). Genes: GLAREA_11248 (S3DEK6)
  acetate + ATP = acetyl phosphate + ADP [RHEA:11352]

Pathway: acetyl-CoA biosynthesis (metabolic intermediate biosynthesis) in Glarea lozoyensis ATCC 20868.
